MapMan bin: Chromatin organisation > nucleosome remodeling > SWR1 chromatin remodeling complex
Species: Zea mays
Database: MapMan bin assignment (MapMan store resource 537)
Identifier: 12.4.4
Parent bin: Chromatin organisation > nucleosome remodeling
Child terms with annotated genes: Chromatin organisation > nucleosome remodeling > SWR1 chromatin remodeling complex > ATPase component PIE1 (2); Chromatin organisation > nucleosome remodeling > SWR1 chromatin remodeling complex > component SWC2 (1); Chromatin organisation > nucleosome remodeling > SWR1 chromatin remodeling complex > component SWC6 (1); Chromatin organisation > nucleosome remodeling > SWR1 chromatin remodeling complex > component ARP6 (1); Chromatin organisation > nucleosome remodeling > SWR1 chromatin remodeling complex > helicase component RVB (4); Chromatin organisation > nucleosome remodeling > SWR1 chromatin remodeling complex > methylation reader component MBD9 (1); Chromatin organisation > nucleosome remodeling > SWR1 chromatin remodeling complex > SWR1/NuA4-complexes shared module (4)

Chromatin organisation > nucleosome remodeling > SWR1 chromatin remodeling complex > ATPase component PIE1 (2):
LOC103653935, LOC100216988

Chromatin organisation > nucleosome remodeling > SWR1 chromatin remodeling complex > component SWC2 (1):
LOC100191262

Chromatin organisation > nucleosome remodeling > SWR1 chromatin remodeling complex > component SWC6 (1):
- LOC100194045 (SWR1 complex subunit 6)

Chromatin organisation > nucleosome remodeling > SWR1 chromatin remodeling complex > component ARP6 (1):
LOC100284728

Chromatin organisation > nucleosome remodeling > SWR1 chromatin remodeling complex > helicase component RVB (4):
LOC100191624, LOC100272912, LOC100282179, LOC100284260

Chromatin organisation > nucleosome remodeling > SWR1 chromatin remodeling complex > methylation reader component MBD9 (1):
LOC100280646

Chromatin organisation > nucleosome remodeling > SWR1 chromatin remodeling complex > SWR1/NuA4-complexes shared module (4):
- LOC100273936 (uncharacterized LOC100273936)
- LOC100279759 (uncharacterized LOC100279759)
- LOC100284452 (DNA methyltransferase 1-associated protein 1)
- Zm00001d033410
